# H2bc1
Organism: Rattus norvegicus (translated from human by orthology)
Evidence: text mining, prediction, high-throughput screens or automatic expansion of pathway diagrams; not curated as such by hand
Identifier: Q00729
Protein name: Histone H2B type 1-A

Text-mined or predicted regulation:
1. Transcription factors without a cited paper, each regulates transcription of H2bc1: Fos [PAZAR, DoRothEA confidence D]